Cell cycle organisation > germline development > embryogenesis > E3 ubiquitin protein ligase (RHF)
Magnolia biondii, MapMan bin assignment (PLAZA 5.0)

Identifier: 13.7.4.4
Parent bin: Cell cycle organisation > germline development > embryogenesis

Genes assigned to this bin (1):
- MBI19_g31356_MAGBIO
